Organism: Flavobacterium alkalisoli. Proteins placed by automatic annotation (unreviewed entries).

Sub-pathway: 5-aminolevulinate from L-glutamyl-tRNA(Glu)
Step 1 of 2: glutamyl-tRNA reductase (EC 1.2.1.70). Genes: hemA (FUA48_03700, A0A5B9FVN8)
  (S)-4-amino-5-oxopentanoate + tRNA(Glu) + NADP(+) = L-glutamyl-tRNA(Glu) + NADPH + H(+) [RHEA:12344]
Step 2 of 2: glutamate-1-semialdehyde 2,1-aminomutase (EC 5.4.3.8). Genes: hemL (FUA48_00625, A0A5B9FTV7)
  (S)-4-amino-5-oxopentanoate = 5-aminolevulinate [RHEA:14265]

Sub-pathway: coproporphyrinogen-III from 5-aminolevulinate
Step 1 of 4: porphobilinogen synthase (EC 4.2.1.24). Genes: hemB (FUA48_03650, A0A5B9FVM8)
  2 5-aminolevulinate = porphobilinogen + 2 H2O + H(+) [RHEA:24064]
Step 4 of 4: uroporphyrinogen decarboxylase (EC 4.1.1.37). Genes: hemE (FUA48_03675, A0A5B9FVA6)
  uroporphyrinogen III + 4 H(+) = coproporphyrinogen III + 4 CO2 [RHEA:19865]

Sub-pathway: protoporphyrinogen-IX from coproporphyrinogen-III (AdoMet route)
Step 1 of 1: coproporphyrinogen dehydrogenase (EC 1.3.98.3). Genes: hemN (FUA48_15070, A0A5B9G0J6)
  coproporphyrinogen III + 2 S-adenosyl-L-methionine = protoporphyrinogen IX + 2 5'-deoxyadenosine + 2 L-methionine + 2 CO2 [RHEA:15425]

Sub-pathway: protoporphyrin-IX from protoporphyrinogen-IX
Step 1 of 1. Genes: FUA48_03720 (A0A5B9FRC4)
  protoporphyrinogen IX + 3 A = protoporphyrin IX + 3 AH2 [RHEA:62000]

Pathway: protoporphyrin-IX biosynthesis (porphyrin-containing compound metabolism) in Flavobacterium alkalisoli.
